Clusters of the STRING functional association network
Organism: Monodelphis domestica

Mixed, incl. NF-kappa-B-activating protein, and Telomere length and silencing protein 1-like: SDE2, C9orf78, CACTIN, PRKRIP1, FAM32A, DHX8, ENSMODP00000043401, ENSMODP00000054419, LOC100027108, ENSMODP00000057864
Mixed, incl. Cactus-binding C-terminus of cactin protein, and SDE2-like, C-terminal domain: SDE2, CACTIN, PRKRIP1, FAM32A, DHX8
mRNA splicing factor Cwf18-like, and Cwf19-like protein: WDR25, CWF19L2, H9H887_MONDO, F6X454_MONDO, CCDC12
Mixed, incl. OCRE domain, and miRNA transcription: SUGP1, DDX17, RBM10, CCAR1, PNISR, LUC7L3, RBM6, PRPF40A, RBM23, ENSMODP00000049522, ENSMODP00000054347, ENSMODP00000057214, ENSMODP00000058103
Luc7-related, and RS domain binding: PNISR, LUC7L3, RBM23, ENSMODP00000057214, ENSMODP00000058103
DNA replication factor C complex: RFC3, RFC5, RFC2, RAD17, RFC1, RFC4
OCRE domain, and S1-like: SUGP1, RBM10, CCAR1, RBM6, PRPF40A
Mixed, incl. Negative regulation of mRNA metabolic process, and ROK, N-terminal: PCBP2, HNRNPA2B1, TNPO1, FUS, F7G312_MONDO, F7DBZ7_MONDO, F6ZK16_MONDO, PTBP2, ILF3, PTBP1, HNRNPU, DHX9, HNRNPUL2, HNRNPUL1, EWSR1, HNRNPDL, HNRNPL, HNRNPA0, HNRNPR, YBX1, HNRNPH3, TAF15, HNRNPA3, F6V743_MONDO, K7E072_MONDO, SYNCRIP, HNRNPAB, HNRNPK, ENSMODP00000046471, ILF2, HNRNPC, PTBP3, HNRNPD, ENSMODP00000055360, ENSMODP00000057124, ENSMODP00000059938, HNRNPK-2
Mixed, incl. CRD-mediated mRNA stabilization, and ROK, N-terminal: PCBP2, HNRNPA2B1, F7G312_MONDO, F7DBZ7_MONDO, F6ZK16_MONDO, ILF3, PTBP1, HNRNPU, DHX9, HNRNPUL2, HNRNPUL1, EWSR1, HNRNPDL, HNRNPL, HNRNPA0, HNRNPR, YBX1, HNRNPH3, TAF15, HNRNPA3, F6V743_MONDO, K7E072_MONDO, SYNCRIP, HNRNPK, ILF2, HNRNPC, PTBP3, HNRNPD, ENSMODP00000055360, ENSMODP00000057124, ENSMODP00000059938, HNRNPK-2
Mixed, incl. CRD-mediated mRNA stabilization, and ROK, N-terminal: HNRNPA2B1, F7G312_MONDO, F7DBZ7_MONDO, F6ZK16_MONDO, ILF3, PTBP1, HNRNPU, DHX9, HNRNPUL2, EWSR1, HNRNPL, HNRNPR, YBX1, HNRNPH3, TAF15, HNRNPA3, F6V743_MONDO, SYNCRIP, HNRNPK, ILF2, HNRNPC, HNRNPD, ENSMODP00000055360, ENSMODP00000057124, ENSMODP00000059938, HNRNPK-2
Mixed, incl. CRD-mediated mRNA stabilization, and ROK, N-terminal: HNRNPA2B1, F7DBZ7_MONDO, F6ZK16_MONDO, ILF3, HNRNPU, DHX9, HNRNPL, HNRNPR, YBX1, HNRNPH3, TAF15, HNRNPA3, F6V743_MONDO, SYNCRIP, HNRNPK, ILF2, HNRNPC, HNRNPD, ENSMODP00000055360, HNRNPK-2
Mixed, incl. ROK, N-terminal, and Regulation of DNA topoisomerase (ATP-hydrolyzing) activity: HNRNPA2B1, F7DBZ7_MONDO, F6ZK16_MONDO, ILF3, HNRNPU, DHX9, HNRNPL, HNRNPR, HNRNPH3, HNRNPA3, HNRNPK, ILF2, HNRNPC, ENSMODP00000055360, HNRNPK-2
Mixed, incl. ROK, N-terminal, and Paraspeckles: HNRNPA2B1, F7DBZ7_MONDO, F6ZK16_MONDO, HNRNPU, HNRNPL, HNRNPR, HNRNPA3, HNRNPK, HNRNPC, HNRNPK-2
Mixed, incl. Heterogeneous nuclear ribonucleoprotein C, and Protein localization to spindle microtubule: HNRNPA2B1, HNRNPU, HNRNPA3, HNRNPC, HNRNPK-2
RNA Polymerase II Transcription Termination, and Positive regulation of mRNA splicing, via spliceosome: TRA2A, SRSF2, SRSF9, PABPN1L, SRSF7, F6PFZ3_MONDO, SRSF5, SRSF10, TRA2B, U2AF1L4, TNPO3, SRSF1, TPRG1, F6U355_MONDO, SRSF12, SREK1, TIA1, ZNF318, U2AF1, SRSF4, ENSMODP00000042574, TIAL1, ENSMODP00000047629, SRSF6, SRSF3, BCL2L2-PABPN1, U2AF2
RNA Polymerase II Transcription Termination, and Cerebral cortex regionalization: TRA2A, SRSF2, SRSF9, SRSF7, F6PFZ3_MONDO, SRSF5, SRSF10, TRA2B, U2AF1L4, TNPO3, SRSF1, TPRG1, F6U355_MONDO, SREK1, ZNF318, U2AF1, SRSF4, ENSMODP00000042574, SRSF6, SRSF3, BCL2L2-PABPN1, U2AF2
Mixed, incl. U2AF complex, and Positive regulation of mRNA splicing, via spliceosome: TRA2A, SRSF2, SRSF9, SRSF7, SRSF5, SRSF10, TRA2B, U2AF1L4, SRSF1, F6U355_MONDO, SREK1, U2AF1, ENSMODP00000042574, SRSF6, SRSF3, BCL2L2-PABPN1, U2AF2
Mixed, incl. U2AF complex, and Negative regulation of mRNA splicing, via spliceosome: SRSF2, SRSF9, SRSF7, SRSF5, U2AF1L4, F6U355_MONDO, SREK1, U2AF1, SRSF6, SRSF3, BCL2L2-PABPN1, U2AF2
Mixed, incl. SRSF7, RNA recognition motif, and BH4 Bcl-2 homology region 4: SRSF2, SRSF9, SRSF7, F6U355_MONDO, SREK1, SRSF3, BCL2L2-PABPN1
CELF1/2, RNA recognition motif 2, and RHOBTB2 GTPase cycle: RALYL, K7E5G7_MONDO, CELF1, RALY, ENSMODP00000051577, CELF2
Base excision repair, and Nonhomologous end joining complex: TOP1, TDG, APTX, APLF, NEIL3, OGG1, APEX2, APEX1, POLB, NEIL2, TOP2B, SLC23A3, NHEJ1, NTHL1, MPG, DCLRE1C, XRCC4, LIG4, TOP1MT, UNG, MGMT, PAXX, TDP2, XRCC5, PNKP, XRCC6, NEIL1, LIG3, TDP1, XNDC1N, PRKDC
Mixed, incl. Nonhomologous end joining complex, and APEX1-Independent Resolution of AP Sites via the Single Nucleotide Replacement Pathway: TOP1, APTX, APLF, POLB, TOP2B, SLC23A3, NHEJ1, DCLRE1C, XRCC4, LIG4, TOP1MT, PAXX, TDP2, XRCC5, PNKP, XRCC6, LIG3, TDP1, XNDC1N, PRKDC
Mixed, incl. RHOBTB2 GTPase cycle, and Dendritic microtubule: DAZAP1, RBM4, NOL8, MSI1, ZNF804A, ZC3H14, MSI2
Nuclear-transcribed mRNA catabolic process, nonsense-mediated decay, and Transcription export complex: MAGOH, PHAX, EIF4A3, ALYREF, UPF3A, ACIN1, THOC3, F6UJU8_MONDO, POLDIP3, SAP18, THOC5, SMG6, F7CJD7_MONDO, F7F5D3_MONDO, PNN, PNRC2, CASC3, LOC100617106, SMG8, THOC2, DDX39B, RNPS1, NCBP2, THOC6, SMG5, RAMAC, F6Z2Y8_MONDO, C12orf29, SMG9, RNMT, THOC1, LOC100027785, LOC100010609, F6Z2Y0_MONDO, F6PQP3_MONDO, F6PQN5_MONDO, F6TCQ6_MONDO, C12orf50, UPF3B, UPF1, ENSMODP00000042863, SRRT, ENSMODP00000046499, ENSMODP00000047155, SMG7, UPF2, ZGRF1, ENSMODP00000050219, NCBP1, ENSMODP00000050782, THOC7, CHTOP, SMG1, SRRM1, ENSMODP00000054399, DDX39A, ENSMODP00000056680, ENSMODP00000059264, RBM8A, RNGTT
Transcription export complex, and RNA cap binding complex: PHAX, ALYREF, THOC3, POLDIP3, THOC5, LOC100617106, THOC2, DDX39B, NCBP2, THOC6, RAMAC, F6Z2Y8_MONDO, C12orf29, RNMT, THOC1, LOC100027785, LOC100010609, F6Z2Y0_MONDO, F6PQP3_MONDO, F6PQN5_MONDO, F6TCQ6_MONDO, C12orf50, ENSMODP00000042863, SRRT, ENSMODP00000046499, ENSMODP00000047155, NCBP1, ENSMODP00000050782, THOC7, CHTOP, ENSMODP00000054399, DDX39A, ENSMODP00000056680, ENSMODP00000059264, RNGTT
Nonhomologous end joining complex, and PNK, FHA domain: APTX, APLF, POLB, NHEJ1, DCLRE1C, XRCC4, LIG4, PAXX, XRCC5, PNKP, XRCC6, LIG3, XNDC1N, PRKDC
Transcription export complex: ALYREF, THOC3, POLDIP3, THOC5, THOC2, DDX39B, THOC6, THOC1, ENSMODP00000042863, ENSMODP00000046499, ENSMODP00000047155, ENSMODP00000050782, THOC7, CHTOP, DDX39A, ENSMODP00000056680, ENSMODP00000059264
THO complex: ALYREF, THOC3, THOC5, THOC2, DDX39B, THOC6, THOC1, ENSMODP00000046499, ENSMODP00000050782, THOC7, ENSMODP00000056680, ENSMODP00000059264
THO complex: ALYREF, THOC3, THOC5, THOC2, THOC6, THOC1
Nonhomologous end joining complex: DCLRE1C, LIG4, XRCC5, XRCC6, PRKDC
RNA cap binding complex, and mRNA cap binding complex binding: PHAX, NCBP2, RAMAC, F6Z2Y8_MONDO, RNMT, LOC100027785, LOC100010609, F6PQP3_MONDO, F6PQN5_MONDO, F6TCQ6_MONDO, SRRT, NCBP1, RNGTT
snRNA export from nucleus: PHAX, NCBP2, LOC100027785, SRRT, NCBP1
Nuclear-transcribed mRNA catabolic process, nonsense-mediated decay, and ASAP complex: MAGOH, EIF4A3, UPF3A, ACIN1, F6UJU8_MONDO, SAP18, SMG6, F7CJD7_MONDO, F7F5D3_MONDO, PNN, PNRC2, CASC3, SMG8, RNPS1, SMG5, SMG9, UPF3B, UPF1, SMG7, UPF2, ZGRF1, ENSMODP00000050219, SMG1, SRRM1, RBM8A
Exon-exon junction complex, and ASAP complex: MAGOH, EIF4A3, UPF3A, ACIN1, SAP18, F7F5D3_MONDO, PNN, CASC3, RNPS1, UPF3B, UPF1, UPF2, SRRM1, RBM8A
Exon-exon junction complex: MAGOH, EIF4A3, UPF3A, CASC3, UPF3B, UPF1, UPF2, RBM8A
ASAP complex, and Regulation of nuclear-transcribed mRNA catabolic process, nonsense-mediated decay: ACIN1, SAP18, F7F5D3_MONDO, PNN, RNPS1
Est1/Ebs1-like, and Smg8_Smg9: SMG6, SMG8, SMG5, SMG9, SMG7, SMG1
G protein-coupled receptor 153/162, and Calyx of Held: GPR153, WRAP73, DDX51, TPRG1L, GPR162
Mixed, incl. SURP and G-patch domain-containing protein 1/2, and Regulation of mitotic DNA damage checkpoint: SUGP2, ZC2HC1C, FUBP3, PPP1R10, KHDC4, ENSMODP00000056822
MAP7 (E-MAP-115) family, and Regulation of ovulation: GPR149, MAP7D2, TMEM201, MAP7D3, DHX36
